Dimethylallyl diphosphate biosynthesis in Methylophilus rhizosphaerae

Class: Isoprenoid biosynthesis. Proteins placed by automatic annotation (unreviewed entries).

Sub-pathway: dimethylallyl diphosphate from (2E)-4-hydroxy-3-methylbutenyl diphosphate
Step 1 of 1: 4-hydroxy-3-methylbut-2-enyl diphosphate reductase (EC 1.17.7.4). Genes: ispH (SAMN05192566_2159, A0A1G9E4E7)
  dimethylallyl diphosphate + 2 oxidized [2Fe-2S]-[ferredoxin] + H2O = (2E)-4-hydroxy-3-methylbut-2-enyl diphosphate + 2 reduced [2Fe-2S]-[ferredoxin] + 2 H(+) [RHEA:24825]
  isopentenyl diphosphate + 2 oxidized [2Fe-2S]-[ferredoxin] + H2O = (2E)-4-hydroxy-3-methylbut-2-enyl diphosphate + 2 reduced [2Fe-2S]-[ferredoxin] + 2 H(+) [RHEA:24488]
